Transport, Inner Membrane in Gordonia araii NBRC 100433
Subsystem of EMBL GEMs Gordonia araii NBRC 100433, a genome-scale metabolic model of Gordonia araii NBRC 100433. It holds 75 reactions and 24 genes.
The model file names no subsystems; reactions are grouped by the subsystem or pathway that their identifiers have in BiGG, VMH, KEGG or MetaCyc, so a group may be only a fragment of its pathway.

1. 2-Acyl-sn-glycero-3-phosphatidate (n-C12:0) transporter via facilitated diffusion (periplasm) (2AGPA120tipp)
   2-dodecanoyl-sn-glycerol 3-phosphate [periplasm] → 2-dodecanoyl-sn-glycerol 3-phosphate [cytosol]

2. 2-Acyl-sn-glycero-3-phosphatidate (n-C14:0) transporter via facilitated diffusion (periplasm) (2AGPA140tipp)
   2-tetradecanoyl-sn-glycerol 3-phosphate [periplasm] → 2-tetradecanoyl-sn-glycerol 3-phosphate [cytosol]

3. 2-Acyl-sn-glycero-3-phosphatidate (n-C14:1) transporter via facilitated diffusion (periplasm) (2AGPA141tipp)
   2-tetradec-7-enoyl-sn-glycerol 3-phosphate [periplasm] → 2-tetradec-7-enoyl-sn-glycerol 3-phosphate [cytosol]

4. 2-Acyl-sn-glycero-3-phosphatidate (n-C16:1) transporter via facilitated diffusion (periplasm) (2AGPA161tipp)
   2-hexadec-9-enoyl-sn-glycerol 3-phosphate [periplasm] → 2-hexadec-9-enoyl-sn-glycerol 3-phosphate [cytosol]

5. 2-Acyl-sn-glycero-3-phosphatidate (n-C18:1) transporter via facilitated diffusion (periplasm) (2AGPA181tipp)
   2-octadec-11-enoyl-sn-glycerol 3-phosphate [periplasm] → 2-octadec-11-enoyl-sn-glycerol 3-phosphate [cytosol]

6. 2-Acyl-sn-glycero-3-phosphoethanolamine (n-C12:0) transporter via facilitated diffusion (periplasm) (2AGPE120tipp)
   2-Acyl-sn-glycero-3-phosphoethanolamine (n-C12:0) [periplasm] → 2-Acyl-sn-glycero-3-phosphoethanolamine (n-C12:0) [cytosol]

7. 2-Acyl-sn-glycero-3-phosphoethanolamine (n-C14:0) transporter via facilitated diffusion (periplasm) (2AGPE140tipp)
   2-Acyl-sn-glycero-3-phosphoethanolamine (n-C14:0) [periplasm] → 2-Acyl-sn-glycero-3-phosphoethanolamine (n-C14:0) [cytosol]

8. 2-Acyl-sn-glycero-3-phosphoethanolamine (n-C14:1) transporter via facilitated diffusion (periplasm) (2AGPE141tipp)
   2-Acyl-sn-glycero-3-phosphoethanolamine (n-C14:1) [periplasm] → 2-Acyl-sn-glycero-3-phosphoethanolamine (n-C14:1) [cytosol]

9. 2-Acyl-sn-glycero-3-phosphoethanolamine (n-C16:0) transporter via facilitated diffusion (periplasm) (2AGPE160tipp)
   2-Acyl-sn-glycero-3-phosphoethanolamine (n-C16:0) [periplasm] → 2-Acyl-sn-glycero-3-phosphoethanolamine (n-C16:0) [cytosol]

10. 2-Acyl-sn-glycero-3-phosphoethanolamine (n-C16:1) transporter via facilitated diffusion (periplasm) (2AGPE161tipp)
   2-Acyl-sn-glycero-3-phosphoethanolamine (n-C16:1) [periplasm] → 2-Acyl-sn-glycero-3-phosphoethanolamine (n-C16:1) [cytosol]

11. 2-Acyl-sn-glycero-3-phosphoethanolamine (n-C18:0) transporter via facilitated diffusion (periplasm) (2AGPE180tipp)
   2-Acyl-sn-glycero-3-phosphoethanolamine (n-C18:0) [periplasm] → 2-Acyl-sn-glycero-3-phosphoethanolamine (n-C18:0) [cytosol]

12. 2-Acyl-sn-glycero-3-phosphoethanolamine (n-C18:1) transporter via facilitated diffusion (periplasm) (2AGPE181tipp)
   2-Acyl-sn-glycero-3-phosphoethanolamine (n-C18:1) [periplasm] → 2-Acyl-sn-glycero-3-phosphoethanolamine (n-C18:1) [cytosol]

13. 2-Acyl-sn-glycero-3-phosphoglycerol (n-C12:0) transporter via facilitated diffusion (periplasm) (2AGPG120tipp)
   2-Acyl-sn-glycero-3-phosphoglycerol (n-C12:0) [periplasm] → 2-Acyl-sn-glycero-3-phosphoglycerol (n-C12:0) [cytosol]

14. 2-Acyl-sn-glycero-3-phosphoglycerol (n-C14:0) transporter via facilitated diffusion (periplasm) (2AGPG140tipp)
   2-Acyl-sn-glycero-3-phosphoglycerol (n-C14:0) [periplasm] → 2-Acyl-sn-glycero-3-phosphoglycerol (n-C14:0) [cytosol]

15. 2-Acyl-sn-glycero-3-phosphoglycerol (n-C14:1) transporter via facilitated diffusion (periplasm) (2AGPG141tipp)
   2-Acyl-sn-glycero-3-phosphoglycerol (n-C14:1) [periplasm] → 2-Acyl-sn-glycero-3-phosphoglycerol (n-C14:1) [cytosol]

16. 2-Acyl-sn-glycero-3-phosphoglycerol (n-C16:0) transporter via facilitated diffusion (periplasm) (2AGPG160tipp)
   2-Acyl-sn-glycero-3-phosphoglycerol (n-C16:0) [periplasm] → 2-Acyl-sn-glycero-3-phosphoglycerol (n-C16:0) [cytosol]

17. 2-Acyl-sn-glycero-3-phosphoglycerol (n-C16:1) transporter via facilitated diffusion (periplasm) (2AGPG161tipp)
   2-Acyl-sn-glycero-3-phosphoglycerol (n-C16:1) [periplasm] → 2-Acyl-sn-glycero-3-phosphoglycerol (n-C16:1) [cytosol]

18. 2-Acyl-sn-glycero-3-phosphoglycerol (n-C18:0) transporter via facilitated diffusion (periplasm) (2AGPG180tipp)
   2-Acyl-sn-glycero-3-phosphoglycerol (n-C18:0) [periplasm] → 2-Acyl-sn-glycero-3-phosphoglycerol (n-C18:0) [cytosol]

19. 2-Acyl-sn-glycero-3-phosphoglycerol (n-C18:1) transporter via facilitated diffusion (periplasm) (2AGPG181tipp)
   2-Acyl-sn-glycero-3-phosphoglycerol (n-C18:1) [periplasm] → 2-Acyl-sn-glycero-3-phosphoglycerol (n-C18:1) [cytosol]

20. 3,4DHBZ1t LPAREN pp RPAREN (3_4DHBZ1t_pp)
   H+ [periplasm] + 3,4-Dihydroxybenzoate [periplasm] ⇌ H+ [cytosol] + 3,4-Dihydroxybenzoate [cytosol]
   Genes: WP_007321558.1

21. 4 hydroxyphenylacetate transport in via proton symport periplasm (4HOXPACt2pp)
   H+ [periplasm] + 4-Hydroxyphenylacetate [periplasm] → H+ [cytosol] + 4-Hydroxyphenylacetate [cytosol]
   Genes: WP_007322781.1

22. 2-oxoglutarate reversible transport via symport (periplasm) (AKGt2rpp)
   2-Oxoglutarate [periplasm] + H+ [periplasm] ⇌ 2-Oxoglutarate [cytosol] + H+ [cytosol]
   Genes: WP_040521894.1

23. L-arabinose transport via proton symport (periplasm) (ARBt2rpp)
   L-Arabinose [periplasm] + H+ [periplasm] ⇌ L-Arabinose [cytosol] + H+ [cytosol]
   Genes: WP_083834780.1

24. L-arginine transport via ABC system (periplasm) (ARGabcpp), EC 3.6.3.21
   ATP [cytosol] + H2O [cytosol] + L-Arginine [periplasm] → ADP [cytosol] + L-Arginine [cytosol] + H+ [cytosol] + Phosphate [cytosol]
   Genes: WP_007322925.1 and WP_040523326.1

25. Arsenite transporter via sodium antiport (periplasm) (ASO3t4pp)
   Arsenite [cytosol] + Sodium [periplasm] → Sodium [cytosol] + Arsenite [periplasm]
   Genes: WP_007320601.1

26. Butanesulfonate transport via ABC system (periplasm) (BUTSO3abcpp)
   ATP [cytosol] + H2O [cytosol] + Butanesulfonate [periplasm] → ADP [cytosol] + Butanesulfonate [cytosol] + H+ [cytosol] + Phosphate [cytosol]
   Genes: WP_007322663.1 and WP_007322664.1 and WP_007322665.1

27. L-carnitine outward transport (H+ antiport) (CRNt2rpp)
   L-Carnitine [periplasm] + H+ [periplasm] ⇌ L-Carnitine [cytosol] + H+ [cytosol]
   Genes: WP_007320572.1

28. Crotonobetaine transport via ABC system (periplasm) (CTBTabcpp)
   ATP [cytosol] + H2O [cytosol] + Crotonobetaine [periplasm] → ADP [cytosol] + Crotonobetaine [cytosol] + H+ [cytosol] + Phosphate [cytosol]

29. Cronobetaine outward transport (H+ antiport) (CTBTt2rpp)
   Crotonobetaine [periplasm] + H+ [periplasm] ⇌ Crotonobetaine [cytosol] + H+ [cytosol]
   Genes: WP_007320572.1

30. Deoxy D ribose transport via proton symport periplasm (DRIBtpp)
   H+ [periplasm] + Deoxyribose [periplasm] ⇌ H+ [cytosol] + Deoxyribose [cytosol]
   Genes: WP_007322304.1

31. Ethanesulfonate transport via ABC system (periplasm) (ETHSO3abcpp)
   ATP [cytosol] + H2O [cytosol] + Ethanesulfonate [periplasm] → ADP [cytosol] + Ethanesulfonate [cytosol] + H+ [cytosol] + Phosphate [cytosol]
   Genes: WP_007322663.1 and WP_007322664.1 and WP_007322665.1

32. Iron (II) transport via ABC system (GTP) (periplasm) (FE2Gabcpp)
   GTP [cytosol] + H2O [cytosol] + Fe2+ [periplasm] → Fe2+ [cytosol] + GDP [cytosol] + H+ [cytosol] + Phosphate [cytosol]
   Genes: WP_007321867.1

33. Iron (III) transport via ABC system (GTP) (periplasm) (FE3Gabcpp)
   GTP [cytosol] + H2O [cytosol] + Fe3+ [periplasm] → Fe3+ [cytosol] + GDP [cytosol] + H+ [cytosol] + Phosphate [cytosol]
   Genes: WP_007321867.1

34. Enterochelin transport2 via ABC system periplasm (FEENTER2tpp)
   ATP [cytosol] + Enterochelin [cytosol] + H2O [cytosol] → ADP [cytosol] + H+ [cytosol] + Phosphate [cytosol] + Enterochelin [periplasm]
   Genes: WP_007323579.1

35. Enterochelin transport (secretion) (FEENTERtpp)
   Enterochelin [cytosol] + H+ [periplasm] → H+ [cytosol] + Enterochelin [periplasm]
   Genes: WP_007322453.1

36. L-fucose transport via proton symport (periplasm) (FUCtpp)
   L-Fucose [periplasm] + H+ [periplasm] ⇌ L-Fucose [cytosol] + H+ [cytosol]
   Genes: WP_007322304.1

37. D-glucose transport in via proton symport (periplasm) (GLCt2pp)
   D-Glucose [periplasm] + H+ [periplasm] → D-Glucose [cytosol] + H+ [cytosol]
   Genes: WP_007321233.1

38. D-glucuronate transport via proton symport, reversible (periplasm) (GLCURt2rpp)
   D-Glucuronate [periplasm] + H+ [periplasm] ⇌ D-Glucuronate [cytosol] + H+ [cytosol]
   Genes: WP_007323082.1

39. L-glutamine transport via ABC system (periplasm) (GLNabcpp), EC 3.6.3.21
   ATP [cytosol] + H2O [cytosol] + L-Glutamine [periplasm] → ADP [cytosol] + L-Glutamine [cytosol] + H+ [cytosol] + Phosphate [cytosol]
   Genes: WP_007322925.1 and WP_040523326.1

40. Glycine betaine transport via proton symport (periplasm) (GLYBt2pp)
   Glycine betaine [periplasm] + H+ [periplasm] → Glycine betaine [cytosol] + H+ [cytosol]
   Genes: WP_007320572.1

41. H2O transport via diffusion (periplasm) (H2Otpp)
   H2O [periplasm] ⇌ H2O [cytosol]
   Genes: WP_007320423.1 (can also be spontaneous)

42. Hexanoate transport via proton symport, reversible (periplasm) (HEXt2rpp)
   H+ [periplasm] + Hexanoate (n-C6:0) [periplasm] ⇌ H+ [cytosol] + Hexanoate (n-C6:0) [cytosol]

43. Isethionate transport via ABC system (periplasm) (ISETACabcpp)
   ATP [cytosol] + H2O [cytosol] + Isethionic acid [periplasm] → ADP [cytosol] + H+ [cytosol] + Isethionic acid [cytosol] + Phosphate [cytosol]
   Genes: WP_007322663.1 and WP_007322664.1 and WP_007322665.1

44. L-lysine transport via ABC system (periplasm) (LYSabcpp), EC 3.6.3.21
   ATP [cytosol] + H2O [cytosol] + L-Lysine [periplasm] → ADP [cytosol] + H+ [cytosol] + L-Lysine [cytosol] + Phosphate [cytosol]
   Genes: WP_007322925.1 and WP_040523326.1

45. Manganese (Mn+2) transport in via proton symport (periplasm) (MNt2pp)
   H+ [periplasm] + Mn2+ [periplasm] → H+ [cytosol] + Mn2+ [cytosol]
   Genes: WP_007321192.1 and WP_007321193.1 and WP_040521783.1

46. Methanesulfonate transport via ABC system (periplasm) (MSO3abcpp)
   ATP [cytosol] + H2O [cytosol] + Methanesulfonate [periplasm] → ADP [cytosol] + H+ [cytosol] + Methanesulfonate [cytosol] + Phosphate [cytosol]
   Genes: WP_007322663.1 and WP_007322664.1 and WP_007322665.1

47. Phosphatidate transport via ABC system (n-C12:0, periplasm) (PA120abcpp)
   ATP [cytosol] + H2O [cytosol] + 1,2-didodecanoyl-sn-glycerol 3-phosphate [cytosol] → ADP [cytosol] + H+ [cytosol] + Phosphate [cytosol] + 1,2-didodecanoyl-sn-glycerol 3-phosphate [periplasm]
   Genes: WP_007321535.1 or WP_007323466.1

48. Phosphatidate transport via ABC system (n-C14:0, periplasm) (PA140abcpp)
   ATP [cytosol] + H2O [cytosol] + 1,2-ditetradecanoyl-sn-glycerol 3-phosphate [cytosol] → ADP [cytosol] + H+ [cytosol] + Phosphate [cytosol] + 1,2-ditetradecanoyl-sn-glycerol 3-phosphate [periplasm]
   Genes: WP_007321535.1 or WP_007323466.1

49. Phosphatidate transport via ABC system (n-C14:1, periplasm) (PA141abcpp)
   ATP [cytosol] + H2O [cytosol] + 1,2-ditetradec-7-enoyl-sn-glycerol 3-phosphate [cytosol] → ADP [cytosol] + H+ [cytosol] + Phosphate [cytosol] + 1,2-ditetradec-7-enoyl-sn-glycerol 3-phosphate [periplasm]
   Genes: WP_007321535.1 or WP_007323466.1

50. Phosphatidate transport via ABC system (n-C16:1, periplasm) (PA161abcpp)
   ATP [cytosol] + H2O [cytosol] + 1,2-dihexadec-9-enoyl-sn-glycerol 3-phosphate [cytosol] → ADP [cytosol] + H+ [cytosol] + Phosphate [cytosol] + 1,2-dihexadec-9-enoyl-sn-glycerol 3-phosphate [periplasm]
   Genes: WP_007321535.1 or WP_007323466.1

51. Phosphatidate transport via ABC system (n-C18:1, periplasm) (PA181abcpp)
   ATP [cytosol] + H2O [cytosol] + 1,2-dioctadec-11-enoyl-sn-glycerol 3-phosphate [cytosol] → ADP [cytosol] + H+ [cytosol] + Phosphate [cytosol] + 1,2-dioctadec-11-enoyl-sn-glycerol 3-phosphate [periplasm]
   Genes: WP_007321535.1 or WP_007323466.1

52. Phosphatidylethanolamine transport via ABC system (n-C12:0, periplasm) (PE120abcpp)
   ATP [cytosol] + H2O [cytosol] + Phosphatidylethanolamine (didodecanoyl, n-C12:0) [cytosol] → ADP [cytosol] + H+ [cytosol] + Phosphate [cytosol] + Phosphatidylethanolamine (didodecanoyl, n-C12:0) [periplasm]
   Genes: WP_007321535.1 or WP_007323465.1 or WP_007323466.1

53. Phosphatidylethanolamine transport via ABC system (n-C14:0, periplasm) (PE140abcpp)
   ATP [cytosol] + H2O [cytosol] + Phosphatidylethanolamine (ditetradecanoyl, n-C14:0) [cytosol] → ADP [cytosol] + H+ [cytosol] + Phosphate [cytosol] + Phosphatidylethanolamine (ditetradecanoyl, n-C14:0) [periplasm]
   Genes: WP_007321535.1 or WP_007323466.1

54. Phosphatidylethanolamine transport via ABC system (n-C14:1, periplasm) (PE141abcpp)
   ATP [cytosol] + H2O [cytosol] + Phosphatidylethanolamine (ditetradec-7-enoyl, n-C14:1) [cytosol] → ADP [cytosol] + H+ [cytosol] + Phosphate [cytosol] + Phosphatidylethanolamine (ditetradec-7-enoyl, n-C14:1) [periplasm]
   Genes: WP_007321535.1 or WP_007323466.1

55. Phosphatidylethanolamine transport via ABC system (n-C16:0, periplasm) (PE160abcpp)
   ATP [cytosol] + H2O [cytosol] + Phosphatidylethanolamine (dihexadecanoyl, n-C16:0) [cytosol] → ADP [cytosol] + H+ [cytosol] + Phosphate [cytosol] + Phosphatidylethanolamine (dihexadecanoyl, n-C16:0) [periplasm]
   Genes: WP_007321535.1 or WP_007323465.1 or WP_007323466.1

56. Phosphatidylethanolamine transport via ABC system (n-C16:1, periplasm) (PE161abcpp)
   ATP [cytosol] + H2O [cytosol] + Phosphatidylethanolamine (dihexadec-9enoyl, n-C16:1) [cytosol] → ADP [cytosol] + H+ [cytosol] + Phosphate [cytosol] + Phosphatidylethanolamine (dihexadec-9enoyl, n-C16:1) [periplasm]
   Genes: WP_007321535.1 or WP_007323465.1 or WP_007323466.1

57. Phosphatidylethanolamine transport via ABC system (n-C18:0, periplasm) (PE180abcpp)
   ATP [cytosol] + H2O [cytosol] + Phosphatidylethanolamine (dioctadecanoyl, n-C18:0) [cytosol] → ADP [cytosol] + H+ [cytosol] + Phosphate [cytosol] + Phosphatidylethanolamine (dioctadecanoyl, n-C18:0) [periplasm]
   Genes: WP_007321535.1 or WP_007323465.1 or WP_007323466.1

58. Phosphatidylethanolamine transport via ABC system (n-C18:1, periplasm) (PE181abcpp)
   ATP [cytosol] + H2O [cytosol] + Phosphatidylethanolamine (dioctadec-11-enoyl, n-C18:1) [cytosol] → ADP [cytosol] + H+ [cytosol] + Phosphate [cytosol] + Phosphatidylethanolamine (dioctadec-11-enoyl, n-C18:1) [periplasm]
   Genes: WP_007321535.1 or WP_007323465.1 or WP_007323466.1

59. Phosphatidylglycerol transport via ABC system (n-C12:0, periplasm) (PG120abcpp)
   ATP [cytosol] + H2O [cytosol] + Phosphatidylglycerol (didodecanoyl, n-C12:0) [cytosol] → ADP [cytosol] + H+ [cytosol] + Phosphate [cytosol] + Phosphatidylglycerol (didodecanoyl, n-C12:0) [periplasm]
   Genes: WP_007321535.1 or WP_007323466.1

60. Phosphatidylglycerol transport via ABC system (n-C14:0, periplasm) (PG140abcpp)
   ATP [cytosol] + H2O [cytosol] + Phosphatidylglycerol (ditetradecanoyl, n-C14:0) [cytosol] → ADP [cytosol] + H+ [cytosol] + Phosphate [cytosol] + Phosphatidylglycerol (ditetradecanoyl, n-C14:0) [periplasm]
   Genes: WP_007321535.1 or WP_007323466.1

61. Phosphatidylglycerol transport via ABC system (n-C14:1, periplasm) (PG141abcpp)
   ATP [cytosol] + H2O [cytosol] + Phosphatidylglycerol (ditetradec-7-enoyl, n-C14:1) [cytosol] → ADP [cytosol] + H+ [cytosol] + Phosphate [cytosol] + Phosphatidylglycerol (ditetradec-7-enoyl, n-C14:1) [periplasm]
   Genes: WP_007321535.1 or WP_007323466.1

62. Phosphatidylglycerol transport via ABC system (n-C16:0, periplasm) (PG160abcpp)
   ATP [cytosol] + H2O [cytosol] + Phosphatidylglycerol (dihexadecanoyl, n-C16:0) [cytosol] → ADP [cytosol] + H+ [cytosol] + Phosphate [cytosol] + Phosphatidylglycerol (dihexadecanoyl, n-C16:0) [periplasm]
   Genes: WP_007321535.1 or WP_007323466.1

63. Phosphatidylglycerol transport via ABC system (n-C16:1, periplasm) (PG161abcpp)
   ATP [cytosol] + H2O [cytosol] + Phosphatidylglycerol (dihexadec-9-enoyl, n-C16:1) [cytosol] → ADP [cytosol] + H+ [cytosol] + Phosphate [cytosol] + Phosphatidylglycerol (dihexadec-9-enoyl, n-C16:1) [periplasm]
   Genes: WP_007321535.1 or WP_007323466.1

64. Phosphatidylglycerol transport via ABC system (n-C18:0, periplasm) (PG180abcpp)
   ATP [cytosol] + H2O [cytosol] + Phosphatidylglycerol (dioctadecanoyl, n-C18:0) [cytosol] → ADP [cytosol] + H+ [cytosol] + Phosphate [cytosol] + Phosphatidylglycerol (dioctadecanoyl, n-C18:0) [periplasm]
   Genes: WP_007321535.1 or WP_007323466.1

65. Phosphatidylglycerol transport via ABC system (n-C18:1, periplasm) (PG181abcpp)
   ATP [cytosol] + H2O [cytosol] + Phosphatidylglycerol (dioctadec-11-enoyl, n-C18:1) [cytosol] → ADP [cytosol] + H+ [cytosol] + Phosphate [cytosol] + Phosphatidylglycerol (dioctadec-11-enoyl, n-C18:1) [periplasm]
   Genes: WP_007321535.1 or WP_007323466.1

66. Protoheme transport via ABC system (periplasm) (PHEMEabcpp), EC 3.6.3.41
   ATP [cytosol] + H2O [cytosol] + Protoheme [cytosol] → ADP [cytosol] + H+ [cytosol] + Phosphate [cytosol] + Protoheme [periplasm]

67. L-proline reversible transport via proton symport (periplasm) (PROt2rpp)
   H+ [periplasm] + L-Proline [periplasm] ⇌ H+ [cytosol] + L-Proline [cytosol]
   Genes: WP_007320572.1

68. Salmochelin S4 transport via ABC system periplasm (SALCHS4abcpp)
   ATP [cytosol] + H2O [cytosol] + Salmochelin-S4 [cytosol] → ADP [cytosol] + H+ [cytosol] + Phosphate [cytosol] + Salmochelin-S4 [periplasm]
   Genes: WP_007323579.1

69. D Tartrate facilitated transport periplasm (TARTRDtpp)
   D-tartrate [periplasm] ⇌ D-tartrate [cytosol]

70. Arsenate reversible transport via symport (periplasm) (ASO4rt2rpp)
   H+ [periplasm] + Arsenate [periplasm] ⇌ Arsenate [cytosol] + H+ [cytosol]

71. Arsenate transporter via sodium antiport (periplasm) (ASO4t4pp)
   Arsenate [cytosol] + Sodium [periplasm] → Sodium [cytosol] + Arsenate [periplasm]
   Genes: WP_007320601.1

72. D-carnitine outward transport (H+ antiport) (CRNDt2rpp)
   D-Carnitine [periplasm] + H+ [periplasm] ⇌ D-Carnitine [cytosol] + H+ [cytosol]
   Genes: WP_007320572.1

73. L-carnitine/D-carnitine antiporter (periplasm) (CRNt8pp)
   D-Carnitine [cytosol] + L-Carnitine [periplasm] → L-Carnitine [cytosol] + D-Carnitine [periplasm]

74. D-arabinose transport via proton symport (periplasm) (DARBt2rpp)
   H+ [periplasm] + D Arabinose [periplasm] → H+ [cytosol] + D Arabinose [cytosol]
   Genes: WP_083834780.1

75. D-arabinose transport via proton antiport (periplasm) (DARBt3ipp)
   H+ [periplasm] + D Arabinose [cytosol] → H+ [cytosol] + D Arabinose [periplasm]